Organism: Cardamine hirsuta
Source: MapMan bin assignment (PLAZA 5.0)

Genes assigned to this bin (3):
- CARHR060160
- CARHR157260
- CARHR277200

MapMan bin: Cell cycle organisation > cell cycle control > cyclin-dependent regulation > cyclin-dependent protein kinase complex > catalytic component CDKG
Identifier: 13.1.1.2.7
Parent bin: Cell cycle organisation > cell cycle control > cyclin-dependent regulation > cyclin-dependent protein kinase complex
